Protein homeostasis > ubiquitin-proteasome system > ubiquitin-fold protein deconjugation
Triticum dicoccoides, MapMan bin assignment (PLAZA 5.0)

Identifier: 19.2.3
Parent bin: Protein homeostasis > ubiquitin-proteasome system
Child terms with annotated genes: Protein homeostasis > ubiquitin-proteasome system > ubiquitin-fold protein deconjugation > ubiquitin deconjugation (94); Protein homeostasis > ubiquitin-proteasome system > ubiquitin-fold protein deconjugation > SUMO deconjugation (18); Protein homeostasis > ubiquitin-proteasome system > ubiquitin-fold protein deconjugation > RUB deconjugation (34); Protein homeostasis > ubiquitin-proteasome system > ubiquitin-fold protein deconjugation > UFM deconjugation (2)

Protein homeostasis > ubiquitin-proteasome system > ubiquitin-fold protein deconjugation > ubiquitin deconjugation (94):
LOC119267381 LOC119268160 LOC119269154 LOC119275983 LOC119277140 LOC119277845 LOC119284760 LOC119285219 LOC119285659 LOC119287686 LOC119290883 LOC119291409 LOC119291724 LOC119294713 LOC119295814 LOC119297457 LOC119302179 LOC119307583 LOC119310983 LOC119312265 LOC119315422 LOC119316938 LOC119317315 LOC119318552 LOC119318594
LOC119323369 LOC119323439 LOC119323956 LOC119324369 LOC119324595 LOC119324706 LOC119327466 LOC119329348 LOC119330489 LOC119330510 LOC119331012 LOC119333446 LOC119334666 LOC119335643 LOC119336883 LOC119338835 LOC119339950 LOC119341473 LOC119352303 LOC119353457 LOC119354526 LOC119355040 LOC119355100 LOC119355157 LOC119355331
LOC119357018 LOC119362598 LOC119363768 LOC119364168 LOC119364226 LOC119364284 LOC119364457 LOC119365105 LOC119366284 TRIDC2AG005180 TRIDC2AG027030 TRIDC2AG034050 TRIDC2AG056780 TRIDC2AG072460 TRIDC2BG039010 TRIDC2BG078660 TRIDC2BG082230 TRIDC4AG025240 TRIDC4AG047700 TRIDC4BG028570 TRIDC4BG061300 TRIDC4BG064210 TRIDC5AG004000 TRIDC5AG010230 TRIDC5AG016510
TRIDC5AG064120 TRIDC5BG004140 TRIDC5BG005400 TRIDC5BG019640 TRIDC5BG040600 TRIDC5BG083350 TRIDC6AG019560 TRIDC6AG020380 TRIDC6AG028430 TRIDC6AG053590 TRIDC6BG006710 TRIDC6BG026350 TRIDC6BG034590 TRIDC6BG069940 TRIDC7AG033410 TRIDC7AG069740 TRIDC7BG024430 TRIDC7BG025610 TRIDC7BG064180

Protein homeostasis > ubiquitin-proteasome system > ubiquitin-fold protein deconjugation > SUMO deconjugation (18):
LOC119268044, LOC119321107, LOC119268685, TRIDC3BG077270, TRIDC4AG032300, TRIDC4BG016510, LOC119318481, LOC119285730, LOC119307491, LOC119268911, TRIDC5AG008150, TRIDC3BG065040, LOC119327889, LOC119296125, LOC119353347, TRIDC2BG016480, LOC119324258, LOC119341605

Protein homeostasis > ubiquitin-proteasome system > ubiquitin-fold protein deconjugation > RUB deconjugation (34):
COP9, LOC119272640, LOC119291362, LOC119304059, LOC119304203, LOC119317315, LOC119318594, LOC119323439, LOC119329142, LOC119329965, LOC119336109, LOC119336474, LOC119337672, LOC119352303, LOC119354400, LOC119356779, LOC119357915, LOC119363552, LOC119365105, TRIDC2AG056780, TRIDC2BG076780, TRIDC2BG082230, TRIDC3AG026760, TRIDC3AG056850, TRIDC3BG030380,
TRIDC4AG005860, TRIDC4BG056820, TRIDC4BG059570, TRIDC5BG027150, TRIDC6AG020380, TRIDC6BG015000, TRIDC6BG026350, TRIDC6BG069940, TRIDC7BG042220

Protein homeostasis > ubiquitin-proteasome system > ubiquitin-fold protein deconjugation > UFM deconjugation (2):
- LOC119329102 (probable Ufm1-specific protease)
- LOC119337263 (probable Ufm1-specific protease)
